AGORA2 Bacillus nealsonii AAU1, a genome-scale metabolic model of Bacillus nealsonii AAU1: subsystems with one or two reactions

Benzoate degradation
- 2-Hydroxymuconate <-> 4-Oxalocrotonate in the cytosol. 4-oxalocrotonate tautomerase (EC 5.3.2.6), encoded by g.31084.CDS.1324.

Methane metabolism
- D-arabino-6-Phospho-hex-3-ulose <-> D-Fructose 6-phosphate in the cytosol. 6-phospho-3-hexuloisomerase (EC 5.3.1.27), encoded by (g.31084.CDS.1662 or g.31084.CDS.2729) or g.31084.CDS.1533.

Oxidative phosphorylation
- 4 H+ [cytosol] + 0.5 O2 [cytosol] + Ubiquinol-8 [cytosol] -> H2O [cytosol] + 4 H+ [extracellular space] + Ubiquinone-8 [cytosol]. Cytochrome Cbb3 oxidase (Ubiquinol) (EC 1.10.3.10), encoded by 1202533.3.4794_10.peg or 1202533.3.4795_9.peg or 1202533.3.4796_11.peg or 1202533.3.4797_12.peg or 1202533.3.585_10.peg or 1202533.3.586_9.peg or 1202533.3.587_11.peg or 1202533.3.588_12.peg.
- H2O + Diphosphate -> H+ + 2 phosphate in the cytosol. Inorganic Diphosphatase (EC 3.6.1.1), encoded by g.31084.CDS.4425.

Others
- NG,NG-Dimethyl-L-arginine + H2O <-> L-citrulline + Dimethylamine in the cytosol. NG,NG-Dimethyl-L-arginine dimethylamidohydrolase (EC 3.5.3.18), encoded by g.31084.CDS.4743.
- H2O + Peptide-L-methionine + Oxidized thioredoxin <-> Peptide-L-methionine (R)-S-oxide + Reduced thioredoxin in the cytosol. Peptide-methionine thioredoxin-disulfide S-oxidoreductase, encoded by g.31084.CDS.3718.

Nucleotide sugar metabolism
- dTTP + D-Glucose 1-phosphate + H+ -> dTDP-glucose(2-) + Diphosphate in the cytosol. Glucose-1-Phosphate Thymidylyltransferase (EC 2.7.7.24), encoded by g.31084.CDS.2357.
- dTDP-glucose(2-) -> dTDP-4-dehydro-6-deoxy-alpha-D-glucose(2-) + H2O in the cytosol. DTDPglucose 4, 6-Dehydratase (EC 4.2.1.46), encoded by g.31084.CDS.3478 or g.31084.CDS.2552.

Heparan sulfate degradation
- H2O + Lactulose -> D-Fructose + D-Galactose in the cytosol. B-galactosidase (Lactulose), encoded by 1202533.3.1886_16.peg or 1202533.3.1887_16.peg or 1202533.3.2151_16.peg or 1202533.3.333_12.peg or 1202533.3.334_12.peg or 1202533.3.687_16.peg.

Ascorbate and aldarate metabolism
- D-Galactarate -> 5-Dehydro-4-deoxy-D-glucarate + H2O in the cytosol. galactarate dehydratase (EC 4.2.1.42), encoded by g.31084.CDS.2552 or g.31084.CDS.3478.

tRNA Charging
- L-Glutamyl-tRNA(Glu) + H+ + NADPH -> L-Glutamate 1-semialdehyde + NADP+ + tRNA (Glu) in the cytosol. glutamyl-tRNA reductase (EC 1.2.1.70), encoded by g.31084.CDS.1378.
- ATP + L-glutamate + tRNA (Glu) -> AMP + L-Glutamyl-tRNA(Glu) + Diphosphate in the cytosol. Glutamyl-tRNA synthetase (EC 6.1.1.17), encoded by g.31084.CDS.4478.

Miscellaneous
- CO2 + H2O <-> H+ + Bicarbonate in the cytosol. Carboxylic Acid Dissociation (EC 4.2.1.1), encoded by g.31084.CDS.2197.
- Hydrogen peroxide + methanol -> formaldehyde + 2 H2O in the cytosol. Peroxidase (Multiple Substrates) (EC 1.11.1.21, 1.11.1.6, 1.11.1.7), encoded by g.31084.CDS.1023 or g.31084.CDS.447 or g.31084.CDS.3547.

Biosynthesis of siderophore group nonribosomal peptides
- H2O + Isochorismate -> 2,3-Dihydro-2,3-dihydroxybenzoate + Pyruvate in the cytosol. isochorismatase (EC 3.3.2.1), encoded by g.31084.CDS.2998 or g.31084.CDS.4731.
- Isochorismate -> Pyruvate + Salicylic acid, o-Hydroxybenzoic acid in the cytosol. Isochorismate pyruvate-lyase (salicylate-forming) (EC 4.1.99.-), encoded by g.31084.CDS.3273.

Taurine and hypotaurine metabolism
- L-cysteate(1-) + H+ -> CO2 + Taurine in the cytosol. 3-Sulfoalanine Carboxy-Lyase (EC 4.1.1.15, 4.1.1.29), encoded by g.31084.CDS.470 or g.31084.CDS.4979.

O-glycan degradation
- GT1b + H2O -> N-acetylneuraminate + GD1b in the cytosol. Sialidase, Cytosol (Neu2), encoded by g.31084.CDS.3640 or g.31084.CDS.108 or g.31084.CDS.3351 or g.31084.CDS.369 or g.31084.CDS.2571 or g.31084.CDS.2666 or g.31084.CDS.953 or g.31084.CDS.667.

Nitrogen metabolism
- NADH + 2 Nitric oxide + 2 O2 -> H+ + NAD+ + 2 Nitrate in the cytosol. nitric oxide dioxygenase (EC 1.14.12.17), encoded by 1202533.3.1712_87.peg.
- NADPH + 2 Nitric oxide + 2 O2 -> H+ + NADP+ + 2 Nitrate in the cytosol. nitric oxide dioxygenase (EC 1.14.12.17), encoded by 1202533.3.1712_87.peg.

Naphthalene degradation
- 2-Methylnaphthalene + Fumarate -> Naphthyl-2-methyl-succinic acid in the cytosol. Spore photoproduct lyase (EC 4.1.99.-), encoded by g.31084.CDS.3273.

Vitamin A metabolism
- NAD+ + All-trans-Retinol <-> H+ + NADH + All-trans-Retinal in the cytosol. Retinol Dehydrogenase (All-Trans) (EC 1.1.1.1, 1.1.1.105), encoded by g.31084.CDS.2309 or g.31084.CDS.2381 or g.31084.CDS.2509 or g.31084.CDS.1148.

Lipoate metabolism
- ATP + Lipoate <-> lipoyl-AMP(1-) + Diphosphate in the cytosol. RE1944 (EC 2.3.1.65), encoded by g.31084.CDS.1985 or g.31084.CDS.4216 or g.31084.CDS.1299.

Carbon fixation in photosynthetic organisms
- H2O + Sedoheptulose 1,7-bisphosphate -> phosphate + Sedoheptulose 7-phosphate in the cytosol. Sedoheptulose 1,7-bisphosphate 1-phosphohydrolase, encoded by g.31084.CDS.2752 or g.31084.CDS.5028.

Bile acid synthesis
- NAD+ + 5beta-cholestane-3alpha,7alpha,26-triol <-> H+ + NADH + 3alpha,7alpha-dihydroxy-5beta-cholestan-26-al in the cytosol. Alcohol Dehydrogenase Bile Acid Biosynthesis, encoded by g.31084.CDS.2309 or g.31084.CDS.2381 or g.31084.CDS.1148 or g.31084.CDS.2509.